Organism: Homo sapiens
Evidence: text mining, prediction, high-throughput screens or automatic expansion of pathway diagrams; not curated as such by hand

Text-mined or predicted regulation:
NR3C1 (Glucocorticoid receptor) induces transcription of [this gene product] [GEREDB; PMID 17174066]
Transcription factors without a cited paper, each regulates transcription of [this gene product]: CEBPA, CTCF, EGR1, FOS, FOXA1, GATA2, GATA3, HNF4A, MITF, PRDM14, STAT1, TFAP2C [PAZAR, DoRothEA confidence D]; SOX2 [ARACNe-GTEx, PAZAR, DoRothEA confidence D]

Target: ART3
Identifier: Q13508
Protein name: Ecto-ADP-ribosyltransferase 3